alpha-Linolenic acid metabolism in unclassified Rhodospirillaceae (metagenomic species pangenome msp_0788)
Subsystem of Gut microbiome atlas model msp_0788, a genome-scale metabolic model of unclassified Rhodospirillaceae (metagenomic species pangenome msp_0788). It holds 3 reactions.
The model file names no subsystems; reactions are grouped by the subsystem or pathway that their identifiers have in BiGG, VMH, KEGG or MetaCyc, so a group may be only a fragment of its pathway.

1. rxn07679, EC 4.2.1.17, 4.2.1.74
   H2O + trans-2-Enoyl-OPC8-CoA => 3-Hydroxy-OPC8-CoA  (cytosol)

2. rxn07683, EC 4.2.1.17, 4.2.1.74
   H2O + trans-2-Enoyl-OPC6-CoA => 3-Hydroxy-OPC6-CoA  (cytosol)

3. rxn07687, EC 4.2.1.17, 4.2.1.74
   H2O + trans-2-Enoyl-OPC4-CoA => 3-Hydroxy-OPC4-CoA  (cytosol)